L-arginine degradation via ADI pathway in Phyllobacterium zundukense

Class: Amino-acid degradation. Proteins placed by automatic annotation (unreviewed entries).

Sub-pathway: carbamoyl phosphate from L-arginine
Step 1 of 2: arginine deiminase (EC 3.5.3.6). Genes: arcA (B5P45_00245, A0A2N9W3F9)
  L-arginine + H2O = L-citrulline + NH4(+) [RHEA:19597]
